ethanol degradation II

Organism: Synechococcus elongatus PCC 7942
Source: SynelCyc 26.5
This pathway was predicted computationally in this organism.

Reactions in order:
1. ethanol + NAD+ <=> acetaldehyde + NADH + H+ (EC 1.1.1.1; ALCOHOL-DEHYDROG-RXN)
   enzyme: alcohol dehydrogenase, encoded by SYNPCC7942_0459; evidence: computational, PMID 15189570
2. acetaldehyde + NAD+ + H2O => 2 H+ + NADH + acetate (EC 1.2.1.3; RXN66-3)
   enzyme: aldehyde dehydrogenase, encoded by aldA (SYNPCC7942_0489); evidence: computational
3. coenzyme A + acetate + ATP => acetyl-CoA + diphosphate + AMP (EC 6.2.1.1; ACETATE--COA-LIGASE-RXN)
   enzyme: Acetate--CoA ligase, encoded by acsA (SYNPCC7942_1352)

Genes (3): SYNPCC7942_0459, aldA, acsA

Identifier: PWY66-21
Pathway class: Ethanol Degradation
Evidence: computational
